Organism: Secale cereale
Source: MapMan bin assignment (PLAZA 5.0)

Genes assigned to this bin (1):
- GWHGASIY004998

MapMan bin: RNA processing > RNA surveillance > exosome complex > EXO9 core complex > component RRP41
Identifier: 16.4.1.1.2
Parent bin: RNA processing > RNA surveillance > exosome complex > EXO9 core complex
